GPR143 in melanocytes and retinal pigment epithelium cells
Organism: Danio rerio. WikiPathways WP4941.
This pathway was inferred from Homo sapiens pathway WP4941.gpml (WP4941_r140129) with a 92.0% conversion rate.
Classified as: melanocyte; disease pathway; ocular albinism; retinal pigment epithelial cell

A disease model demonstrating the potential place of the GPR143 gene in the pathogenesis of ocular albinism type 1. The latter shows the interactions between GPR143 and the different genes responsible for melanogenesis as well as growth factors such as SERPINF1 and VEGF in melanocytes or the retinal pigment epithelium.

Steps of the pathway:
- pomca stimulates mc1r (PMID 20381640, 7757071)
- mc1r binds gnas
- gnas stimulates (adcy9 (adcy9a), ADCY4, adcy2a)
- asip1 -| mc1r (PMID 20381640, 7757071)
- Dopamine -| gpr143 (PMID 18828673)
- gpr143 -> mitfb (PMID 27720922)
- gpr143 stimulates (gnaq, gna15.3) (PMID 28632878, 16524428)
- gpr143 -> serpinf1 (dashed line; PMID 29761529, 32276449)
- gpr143 -> vegfaa (dashed line)
- L-tyrosine -> L-DOPA (catalysed by tyr; PMID 28911859)
- L-tyrosine -> DQ
- L-DOPA -> DQ
- L-DOPA stimulates gpr143 (PMID 28632878, 18828673)
- DQ -> Dopachrome (Spontaneous cyclazation; PMID 28911859)
- Dopachrome -> DHI (Spontaneous Decarboxylation; PMID 28911859)
- Dopachrome -> DHICA (catalysed by dct; PMID 28911859)
- DHI -> IQ
- creb1b -> creb1b (catalysed by prkacba; PMID 2573431)
- ATP => (cAMP, PPi) (catalysed by (adcy9 (adcy9a), ADCY4, adcy2a))
- (cAMP, PPi) binds (prkacba, prkg3) (PMID 2573431)
- mitfb drives transcription or translation of mitfb (catalysed by creb1b; PMID 31949887)
- dct drives transcription or translation of tyrp1b:dct:tyr complex (stimulated by mitfb; PMID 27720922, 20201954)
- tyrp1b stimulates tyr (PMID 28911859)
- dct stimulates tyr (PMID 28911859)
- gpr143 drives transcription or translation of gpr143
- gna15.3 stimulates (PLCB1, plcb3, PLCB2, PLCB4 (plcb4a)) (PMID 16524428)
- (PLCB1, plcb3, PLCB2, PLCB4 (plcb4a)) => DAG
- DAG stimulates prkcbb (PMID 27428965)
- prkcbb stimulates tyr (PMID 27428965)
- (pmela, MLANA) drives transcription or translation of pmela:MART-1 complex (stimulated by mitfb; PMID 28911859, 30705290, 20201954)
- MART-1 -> gpr143 (PMID 19717472)
- MART-1 -> pmela (PMID 19717472)
- (arrb2b, arrb1) -> gpr143 (dashed line; commonly accepted that arrestins can directly induce GPCR degradation by a process distinct from internalization, i.e. by promoting receptor ubiquitination through recruitment of E3 ligases and subsequent lysosomal and/or proteasomal-mediated destruction; PMID 16524428)
- PLCB4 (plcb4a) -> IP3 (PMID 16524428)
- IP3 stimulates itpr1a
- itpr1a -> Ca²⁺
- Ca²⁺ stimulates prkcbb (PMID 27428965)

Also drawn, without a connecting line: tyrp1b; tyr

Gene products (28): adcy9a, serpinf1, pmela, gnaq, prkacba, tyrp1b, gna15.3, asip1, vegfaa, pomca, arrb2b, prkg3, dct, tyr, adcy2a, plcb1, arrb1, gnas, mitfb, mc1r, plcb3, PLCB2, gpr143, creb1b, plcb4a, prkcbb, mlana, itpr1a

Small molecules: IP3, cAMP, Ca²⁺, L-tyrosine, Dopachrome, L-DOPA, DHICA, ATP, IQ, PPi, DAG, Dopamine, DQ, DHI

Notes on components:
- creb1b: phosphorylated by PRKACA/B/G
Literature for components:
- prkcbb: PMID 27428965
References:
- Innamorati G et al. (2006) The melanosomal/lysosomal protein OA1 has properties of a G protein-coupled receptor. Pigment Cell Res. PMID 16524428
- Gonzalez GA et al. (1989) Cyclic AMP stimulates somatostatin gene transcription by phosphorylation of CREB at serine 133. Cell. PMID 2573431
- Möller K et al. (2019) MITF has a central role in regulating starvation-induced autophagy in melanoma. Sci Rep. PMID 30705290
- Wilson BD et al. (1995) Structure and function of ASP, the human homolog of the mouse agouti gene. Hum Mol Genet. PMID 7757071
- McKay BS (2019) Pigmentation and vision: Is GPR143 in control? J Neurosci Res. PMID 29761529
- D'Mello SA et al. (2016) Signaling Pathways in Melanogenesis. Int J Mol Sci. PMID 27428965
- . PMID 31949887
- Figueroa AG et al. (2020) A G-Protein Coupled Receptor and Macular Degeneration. Cells. PMID 32276449
- Giordano F et al. (2009) The ocular albinism type 1 (OA1) G-protein-coupled receptor functions with MART-1 at early stages of melanogenesis to control melanosome identity and composition. Hum Mol Genet. PMID 19717472
- Vachtenheim J et al. (2010) "Transcription physiology" of pigment formation in melanocytes: central role of MITF. Exp Dermatol. PMID 20201954
- Pillaiyar T et al. (2017) Recent development of signaling pathways inhibitors of melanogenesis. Cell Signal. PMID 28911859
- Lopez VM et al. (2008) L-DOPA is an endogenous ligand for OA1. PLoS Biol. PMID 18828673
- De Filippo E et al. (2017) Interaction between G Protein-Coupled Receptor 143 and Tyrosinase: Implications for Understanding Ocular Albinism Type 1. J Invest Dermatol. PMID 27720922
- . PMID 28632878
- Hoashi T et al. (2005) MART-1 is required for the function of the melanosomal matrix protein PMEL17/GP100 and the maturation of melanosomes. J Biol Chem. PMID 15695812
- Schiaffino MV (2010) Signaling pathways in melanosome biogenesis and pathology. Int J Biochem Cell Biol. PMID 20381640